Glycolysis in Rhizobium sophorae

Class: Carbohydrate degradation. Proteins placed by automatic annotation (unreviewed entries).

Sub-pathway: D-glyceraldehyde 3-phosphate and glycerone phosphate from D-glucose
Step 2 of 4: glucose-6-phosphate isomerase (EC 5.3.1.9). Genes: pgi (G9X64_30825, A0A7Y3SEG4), pgiA (G9X64_07160, A0A7Y3WDB0)
  alpha-D-glucose 6-phosphate = beta-D-fructose 6-phosphate [RHEA:11816]
Step 3 of 4: diphosphate--fructose-6-phosphate 1-phosphotransferase (EC 2.7.1.90). Genes: pfp (G9X64_25240, A0A7Y3SCB6)
  beta-D-fructose 6-phosphate + diphosphate = beta-D-fructose 1,6-bisphosphate + phosphate + H(+) [RHEA:13613]
Step 4 of 4: fructose-bisphosphate aldolase (EC 4.1.2.13). Genes: G9X64_12550 (A0A7Y3S5A2), G9X64_18780 (A0A7Y3S7F8), G9X64_22800 (A0A7Y3S965)
  beta-D-fructose 1,6-bisphosphate = D-glyceraldehyde 3-phosphate + dihydroxyacetone phosphate [RHEA:14729]

Sub-pathway: D-glyceraldehyde 3-phosphate from glycerone phosphate
Step 1 of 1: triose-phosphate isomerase (EC 5.3.1.1). Genes: G9X64_13965 (A0A7Y3S7Z9), tpiA (G9X64_28060, A0A7Y3SB65), G9X64_12555 (A0A7Y3WEA4)
  D-glyceraldehyde 3-phosphate = dihydroxyacetone phosphate [RHEA:18585]

Sub-pathway: pyruvate from D-glyceraldehyde 3-phosphate
Step 2 of 5: phosphoglycerate kinase (EC 2.7.2.3). Genes: pgk (G9X64_18785, A0A7Y3S7F1)
  (2R)-3-phosphoglycerate + ATP = (2R)-3-phospho-glyceroyl phosphate + ADP [RHEA:14801]
Step 3 of 5: phosphoglycerate mutase (2,3-diphosphoglycerate-dependent) (EC 5.4.2.11); phosphoglycerate mutase (2,3-diphosphoglycerate-independent) (EC 5.4.2.12). Genes: gpmA (G9X64_11610, A0A7Y3WEM3)
  (2R)-2-phosphoglycerate = (2R)-3-phosphoglycerate [RHEA:15901]
Step 4 of 5: phosphopyruvate hydratase (EC 4.2.1.11). Genes: eno (G9X64_05045, A0A7Y3WCZ4)
  (2R)-2-phosphoglycerate = phosphoenolpyruvate + H2O [RHEA:10164]
Step 5 of 5: pyruvate kinase (EC 2.7.1.40). Genes: pyk (G9X64_18530, A0A7Y3WFR2)
  pyruvate + ATP = phosphoenolpyruvate + ADP + H(+) [RHEA:18157]
